# Virion - Hepatitis viruses - Telopea speciosissima (New South Wales waratah)
KEGG pathway tss03272
Organism: Telopea speciosissima (New South Wales waratah) (Eukaryotes > Plants > Eudicots > Protea family)
Derived from the reference map by orthology, which does not show that the pathway is active here.
Class: Genetic Information Processing > Information processing in viruses

[Genes]
122648197: dipeptidyl aminopeptidase 4 [K01278; EC 3.4.14.5]
122645889: vacuolar-sorting protein BRO1 [K12200]
122651670: vacuolar-sorting protein BRO1-like isoform X1 [K12200]
122654042: ESCRT-related protein CHMP1B-like [K12197]
122654685: ESCRT-related protein CHMP1B-like [K12197]
122655021: ESCRT-related protein CHMP1B-like [K12197]
122664015: ESCRT-related protein CHMP1B-like [K12197]
122664888: ESCRT-related protein CHMP1B-like [K12197]
122669372: ESCRT-related protein CHMP1B [K12197]
122656365: vacuolar protein sorting-associated protein 32 homolog 2-like [K12194]
122669581: vacuolar protein sorting-associated protein 32 homolog 2 [K12194]
122660253: charged multivesicular body protein 7 isoform X1 [K15053]
122652217: protein SUPPRESSOR OF K(+) TRANSPORT GROWTH DEFECT 1-like [K12196]
122668088: protein SUPPRESSOR OF K(+) TRANSPORT GROWTH DEFECT 1 [K12196]
122648884: protein ELC-like [K12183]
122652608: protein ELC-like [K12183]
122661278: protein ELC-like [K12183]
122661609: protein ELC-like [K12183]
